L-tryptophan biosynthesis in Trinickia symbiotica

Class: Amino-acid biosynthesis. Proteins placed by automatic annotation (unreviewed entries).

Sub-pathway: L-tryptophan from chorismate
Step 1 of 5: anthranilate synthase (EC 4.1.3.27). Genes: trpE (C0Z20_22320, A0A2N7WZ42)
  chorismate + L-glutamine = anthranilate + pyruvate + L-glutamate + H(+) [RHEA:21732]
Step 2 of 5: anthranilate phosphoribosyltransferase (EC 2.4.2.18). Genes: trpD (C0Z20_22310, A0A2N7WZ66)
  N-(5-phospho-beta-D-ribosyl)anthranilate + diphosphate = 5-phospho-alpha-D-ribose 1-diphosphate + anthranilate [RHEA:11768]
Step 3 of 5: phosphoribosylanthranilate isomerase (EC 5.3.1.24). Genes: trpF (C0Z20_08135, A0A2N7X6S4)
  N-(5-phospho-beta-D-ribosyl)anthranilate = 1-(2-carboxyphenylamino)-1-deoxy-D-ribulose 5-phosphate [RHEA:21540]
Step 4 of 5: indole-3-glycerol-phosphate synthase (EC 4.1.1.48). Genes: trpC (C0Z20_22305, A0A2N7WZ36)
  1-(2-carboxyphenylamino)-1-deoxy-D-ribulose 5-phosphate + H(+) = (1S,2R)-1-C-(indol-3-yl)glycerol 3-phosphate + CO2 + H2O [RHEA:23476]
Step 5 of 5: tryptophan synthase (EC 4.2.1.20). Genes: trpB (C0Z20_08130, A0A2N7X6P5), trpA (C0Z20_08120, A0A2N7X759)
  (1S,2R)-1-C-(indol-3-yl)glycerol 3-phosphate + L-serine = D-glyceraldehyde 3-phosphate + L-tryptophan + H2O [RHEA:10532]
